Gluconeogenesis in Cupriavidus agavae

Class: Carbohydrate biosynthesis. Proteins placed by automatic annotation (unreviewed entries).

Member: phosphoenolpyruvate carboxykinase (GTP) (EC 4.1.1.32). Genes: pckG (EV147_2891, A0A4Q7RWY7)
  oxaloacetate + GTP = phosphoenolpyruvate + GDP + CO2 [RHEA:10388]
Member: pyruvate, water dikinase (EC 2.7.9.2). Genes: EV147_1031 (A0A4Q7S6Q5)
  pyruvate + ATP + H2O = phosphoenolpyruvate + AMP + phosphate + 2 H(+) [RHEA:11364]
Member: glucose-6-phosphate isomerase (EC 5.3.1.9). Genes: pgi (EV147_1286, A0A4Q7S7J6)
  alpha-D-glucose 6-phosphate = beta-D-fructose 6-phosphate [RHEA:11816]
Member: triose-phosphate isomerase (EC 5.3.1.1). Genes: tpiA (EV147_1728, A0A4Q7SA94)
  D-glyceraldehyde 3-phosphate = dihydroxyacetone phosphate [RHEA:18585]
